Organism: Sequoiadendron giganteum
Source: MapMan bin assignment (PLAZA 5.0)

Genes assigned to this bin (2):
- SEGI_32362
- SEGI_19862

MapMan bin: Cellular respiration > oxidative phosphorylation > cytochrome c > cytochrome c protein
Identifier: 2.4.4.1
Parent bin: Cellular respiration > oxidative phosphorylation > cytochrome c
